Regulon: Prupe.1G290600 targets
Species: Prunus persica
Database: PlantRegMap
Method: promoter scan with the factor's binding motif, no further support

Genes with the motif in their promoter (708):
Prupe.1G285000, Prupe.1G230300, Prupe.8G068800, Prupe.7G205100, Prupe.2G101100, Prupe.6G300700, Prupe.4G149300, Prupe.2G020200, Prupe.2G252800, Prupe.2G047200, Prupe.5G029200, Prupe.7G117900, Prupe.8G006000, Prupe.7G158100, Prupe.1G354500, Prupe.5G189800, Prupe.3G097800, Prupe.1G232300, Prupe.4G204800, Prupe.5G067400, Prupe.1G552400, Prupe.3G302100, Prupe.5G039100, Prupe.8G202000, Prupe.1G374100,
Prupe.4G067800, Prupe.6G172500, Prupe.4G021100, Prupe.7G225500, Prupe.1G252900, Prupe.7G107800, Prupe.2G044400, Prupe.5G043200, Prupe.8G199200, Prupe.8G036800, Prupe.8G128500, Prupe.4G064200, Prupe.8G268700, Prupe.1G194500, Prupe.6G316500, Prupe.7G050000, Prupe.7G005900, Prupe.8G231300, Prupe.8G151300, Prupe.3G123000, Prupe.6G336600, Prupe.1G534800, Prupe.1G108500, Prupe.1G371400, Prupe.8G260300,
Prupe.8G127400, Prupe.7G217300, Prupe.2G049500, Prupe.2G211600, Prupe.3G203000, Prupe.3G182400, Prupe.2G210600, Prupe.1G201800, Prupe.8G089200, Prupe.5G172000, Prupe.1G238700, Prupe.3G217600, Prupe.3G292600, Prupe.1G037000, Prupe.4G261900, Prupe.1G137500, Prupe.3G143300, Prupe.2G070700, Prupe.6G142100, Prupe.1G357000, Prupe.2G008300, Prupe.7G144200, Prupe.6G241300, Prupe.2G156900, Prupe.3G111700,
Prupe.8G127100, Prupe.6G103100, Prupe.2G152500, Prupe.1G253900, Prupe.6G070300, Prupe.2G251100, Prupe.1G372500, Prupe.1G561600, Prupe.5G145100, Prupe.8G008100, Prupe.7G184900, Prupe.2G121500, Prupe.7G209300, Prupe.6G267000, Prupe.4G240100, Prupe.5G131300, Prupe.1G233100, Prupe.4G210100, Prupe.1G235300, Prupe.5G199100, Prupe.2G329200, Prupe.7G221200, Prupe.3G015700, Prupe.2G110600, Prupe.1G299400,
Prupe.1G425800, Prupe.1G252700, Prupe.2G243800, Prupe.1G151400, Prupe.8G117300, Prupe.7G044200, Prupe.8G068000, Prupe.8G154400, Prupe.2G158200, Prupe.4G250500, Prupe.3G155500, Prupe.1G250100, Prupe.4G151700, Prupe.1G208500, Prupe.4G202600, Prupe.6G150200, Prupe.6G082200, Prupe.3G179900, Prupe.7G117100, Prupe.6G073200, Prupe.3G069000, Prupe.5G222900, Prupe.2G154900, Prupe.6G295900, Prupe.3G204300,
Prupe.7G216100, Prupe.1G004100, Prupe.6G035400, Prupe.1G555500, Prupe.6G217700, Prupe.4G003100, Prupe.3G142500, Prupe.8G018000, Prupe.1G570600, Prupe.1G223500, Prupe.2G307700, Prupe.1G327700, Prupe.2G156000, Prupe.7G091400, Prupe.1G531100, Prupe.6G353000, Prupe.3G142400, Prupe.2G102000, Prupe.5G078100, Prupe.6G104800, Prupe.5G077000, Prupe.6G082300, Prupe.6G270300, Prupe.2G010700, Prupe.5G146900,
Prupe.4G181100, Prupe.5G051200, Prupe.8G006300, Prupe.1G437500, Prupe.8G153400, Prupe.7G209800, Prupe.7G098100, Prupe.5G006000, Prupe.7G055800, Prupe.4G219700, Prupe.3G239400, Prupe.8G246800, Prupe.1G479400, Prupe.8G187600, Prupe.3G011200, Prupe.6G013400, Prupe.1G505800, Prupe.1G351700, Prupe.7G055200, Prupe.7G225600, Prupe.3G298000, Prupe.1G345700, Prupe.1G377900, Prupe.6G184700, Prupe.2G003200,
Prupe.2G218000, Prupe.3G069100, Prupe.2G195900, Prupe.2G102100, Prupe.2G173300, Prupe.7G186400, Prupe.6G058400, Prupe.7G252000, Prupe.2G109000, Prupe.4G196400, Prupe.6G009800, Prupe.3G282400, Prupe.2G020600, Prupe.1G223700, Prupe.8G163000, Prupe.5G091700, Prupe.8G154200, Prupe.3G097900, Prupe.7G236600, Prupe.5G024100, Prupe.6G291100, Prupe.2G114200, Prupe.8G105300, Prupe.6G344600, Prupe.2G020700,
Prupe.7G221900, Prupe.4G207900, Prupe.2G220900, Prupe.5G088000, Prupe.8G197000, Prupe.5G224400, Prupe.1G183600, Prupe.6G188400, Prupe.3G007700, Prupe.1G150600, Prupe.3G153600, Prupe.4G131800, Prupe.8G212700, Prupe.6G132800, Prupe.7G196100, Prupe.8G246500, Prupe.7G208800, Prupe.2G224000, Prupe.1G210100, Prupe.3G133800, Prupe.4G009400, Prupe.3G199900, Prupe.1G405300, Prupe.6G341300, Prupe.6G303500,
Prupe.3G219100, Prupe.1G080200, Prupe.1G242700, Prupe.5G047800, Prupe.7G118100, Prupe.3G027400, Prupe.1G227500, Prupe.6G097200, Prupe.1G525800, Prupe.1G258900, Prupe.1G177100, Prupe.1G530100, Prupe.6G278700, Prupe.1G581400, Prupe.6G357400, Prupe.1G086400, Prupe.4G102600, Prupe.7G092800, Prupe.5G050700, Prupe.8G063200, Prupe.4G272400, Prupe.1G357400, Prupe.7G018800, Prupe.3G005100, Prupe.2G070500,
Prupe.4G124500, Prupe.1G105800, Prupe.2G049400, Prupe.1G539900, Prupe.7G041500, Prupe.2G260700, Prupe.3G260900, Prupe.8G005400, Prupe.8G236300, Prupe.2G253400, Prupe.8G157200, Prupe.1G282700, Prupe.1G059900, Prupe.7G256600, Prupe.4G169300, Prupe.6G228400, Prupe.1G574000, Prupe.1G104000, Prupe.1G581300, Prupe.3G085400, Prupe.2G307800, Prupe.5G109200, Prupe.2G244600, Prupe.1G002000, Prupe.7G244800,
Prupe.6G325400, Prupe.1G578600, Prupe.3G257200, Prupe.4G187200, Prupe.1G210000, Prupe.6G260300, Prupe.1G551800, Prupe.2G181800, Prupe.3G284400, Prupe.4G074900, Prupe.5G017300, Prupe.3G117100, Prupe.1G108600, Prupe.1G371100, Prupe.6G291200, Prupe.1G266600, Prupe.1G066500, Prupe.2G150600, Prupe.2G013600, Prupe.4G079300, Prupe.1G359400, Prupe.2G203500, Prupe.3G002800, Prupe.1G462300, Prupe.3G008000,
Prupe.1G525600, Prupe.7G200000, Prupe.5G000100, Prupe.3G147000, Prupe.4G235500, Prupe.5G043900, Prupe.6G143500, Prupe.1G340100, Prupe.1G492200, Prupe.8G237900, Prupe.8G154000, Prupe.8G267600, Prupe.7G063200, Prupe.6G046000, Prupe.1G403200, Prupe.7G145000, Prupe.4G230400, Prupe.3G166700, Prupe.1G420000, Prupe.2G157400, Prupe.1G510300, Prupe.6G060000, Prupe.1G312500, Prupe.4G282200, Prupe.6G143200,
Prupe.3G308100, Prupe.1G545100, Prupe.2G156800, Prupe.6G313400, Prupe.1G575400, Prupe.1G415200, Prupe.6G362400, Prupe.5G243900, Prupe.8G023600, Prupe.3G119500, Prupe.1G499200, Prupe.7G038100, Prupe.8G001400, Prupe.8G250100, Prupe.1G234100, Prupe.2G185900, Prupe.8G261300, Prupe.5G029300, Prupe.3G310100, Prupe.8G085000, Prupe.3G180500, Prupe.4G080200, Prupe.3G161700, Prupe.5G145000, Prupe.2G164100,
Prupe.1G103800, Prupe.1G396600, Prupe.1G374500, Prupe.8G073700, Prupe.7G246400, Prupe.1G547100, Prupe.5G140100, Prupe.3G305500, Prupe.7G005000, Prupe.4G212500, Prupe.3G135000, Prupe.2G064200, Prupe.5G194200, Prupe.5G182300, Prupe.1G195900, Prupe.8G170300, Prupe.1G579100, Prupe.1G563200, Prupe.6G105900, Prupe.1G438700, Prupe.1G315300, Prupe.2G067900, Prupe.1G522200, Prupe.1G195500, Prupe.5G102300,
Prupe.2G085600, Prupe.3G178000, Prupe.6G057900, Prupe.4G160000, Prupe.8G271900, Prupe.4G269900, Prupe.6G200300, Prupe.6G197300, Prupe.8G184800, Prupe.7G181100, Prupe.8G210400, Prupe.1G041500, Prupe.3G090000, Prupe.4G178100, Prupe.2G116700, Prupe.6G026600, Prupe.6G158200, Prupe.3G042800, Prupe.3G066700, Prupe.1G051600, Prupe.1G533700, Prupe.6G029900, Prupe.5G161600, Prupe.5G153600, Prupe.6G068400,
Prupe.1G047700, Prupe.3G010300, Prupe.3G309300, Prupe.2G260300, Prupe.5G106600, Prupe.2G176700, Prupe.7G017400, Prupe.1G186400, Prupe.7G088500, Prupe.7G113500, Prupe.1G543800, Prupe.5G163100, Prupe.1G229100, Prupe.3G292100, Prupe.7G049200, Prupe.1G407000, Prupe.1G032800, Prupe.2G118000, Prupe.6G101200, Prupe.1G478000, Prupe.2G119700, Prupe.6G266500, Prupe.2G265700, Prupe.2G249300, Prupe.8G161800,
Prupe.6G280300, Prupe.8G016200, Prupe.1G030000, Prupe.1G100800, Prupe.5G060900, Prupe.5G009000, Prupe.I001200, Prupe.1G495100, Prupe.6G210600, Prupe.8G131300, Prupe.2G324300, Prupe.8G014100, Prupe.4G006500, Prupe.7G083800, Prupe.8G218500, Prupe.1G092600, Prupe.7G170600, Prupe.4G255500, Prupe.3G120800, Prupe.7G038400, Prupe.4G151800, Prupe.8G246400, Prupe.7G016300, Prupe.2G137200, Prupe.8G174100,
Prupe.4G121600, Prupe.4G062900, Prupe.7G078200, Prupe.6G195200, Prupe.3G241500, Prupe.8G186200, Prupe.1G209900, Prupe.3G241600, Prupe.4G065500, Prupe.6G140500, Prupe.8G137200, Prupe.8G105500, Prupe.1G173000, Prupe.3G035700, Prupe.2G221900, Prupe.1G142500, Prupe.6G338300, Prupe.4G085500, Prupe.8G001000, Prupe.6G200800, Prupe.8G234400, Prupe.3G042700, Prupe.7G129500, Prupe.6G214700, Prupe.2G028300,
Prupe.2G210200, Prupe.3G182900, Prupe.1G505500, Prupe.1G500700, Prupe.8G175700, Prupe.6G011300, Prupe.8G154900, Prupe.1G464800, Prupe.6G034200, Prupe.5G151500, Prupe.3G051500, Prupe.6G332300, Prupe.6G130600, Prupe.1G359500, Prupe.1G305700, Prupe.2G174700, Prupe.4G008900, Prupe.7G011900, Prupe.2G243700, Prupe.6G170900, Prupe.4G202500, Prupe.5G151900, Prupe.2G061900, Prupe.7G090400, Prupe.1G216000,
Prupe.8G086600, Prupe.2G021200, Prupe.3G065900, Prupe.1G530200, Prupe.1G374900, Prupe.5G109300, Prupe.2G114300, Prupe.4G256500, Prupe.4G243400, Prupe.6G051900, Prupe.7G127500, Prupe.5G076800, Prupe.7G158600, Prupe.2G168400, Prupe.4G080100, Prupe.6G035100, Prupe.8G211300, Prupe.6G128400, Prupe.5G194800, Prupe.4G280600, Prupe.7G084400, Prupe.7G156400, Prupe.1G440100, Prupe.6G040500, Prupe.8G259800,
Prupe.8G225900, Prupe.2G025000, Prupe.6G315000, Prupe.1G304900, Prupe.3G080600, Prupe.1G339900, Prupe.4G011000, Prupe.6G300600, Prupe.1G514000, Prupe.8G070700, Prupe.3G065700, Prupe.6G297900, Prupe.2G282700, Prupe.6G203000, Prupe.4G091600, Prupe.1G027300, Prupe.1G276600, Prupe.5G240500, Prupe.2G283900, Prupe.6G186700, Prupe.7G141100, Prupe.7G027600, Prupe.1G168200, Prupe.7G119000, Prupe.2G000300,
Prupe.8G106300, Prupe.1G012900, Prupe.1G475800, Prupe.1G280600, Prupe.8G245800, Prupe.5G013700, Prupe.2G147900, Prupe.8G040300, Prupe.4G220000, Prupe.2G050400, Prupe.1G038400, Prupe.3G108600, Prupe.8G235300, Prupe.3G137300, Prupe.5G130500, Prupe.4G149900, Prupe.6G202400, Prupe.4G004600, Prupe.6G285200, Prupe.8G151400, Prupe.2G117200, Prupe.7G197800, Prupe.1G515600, Prupe.5G207300, Prupe.4G082300,
Prupe.6G051000, Prupe.2G169000, Prupe.2G219100, Prupe.8G271800, Prupe.1G080900, Prupe.4G109700, Prupe.7G166900, Prupe.1G098300, Prupe.1G373000, Prupe.1G521600, Prupe.8G034600, Prupe.3G299900, Prupe.6G239500, Prupe.1G095000, Prupe.7G221300, Prupe.6G263100, Prupe.7G075700, Prupe.6G211900, Prupe.6G141300, Prupe.1G407800, Prupe.3G065800, Prupe.6G100800, Prupe.8G035000, Prupe.8G134600, Prupe.7G195200,
Prupe.1G556900, Prupe.5G158800, Prupe.5G207900, Prupe.2G274900, Prupe.8G256700, Prupe.7G196000, Prupe.5G127300, Prupe.1G397100, Prupe.1G522100, Prupe.1G066900, Prupe.6G041400, Prupe.1G251300, Prupe.4G261100, Prupe.3G209400, Prupe.4G092100, Prupe.1G538700, Prupe.8G001100, Prupe.6G256700, Prupe.2G061400, Prupe.2G134700, Prupe.I003200, Prupe.7G223100, Prupe.6G363200, Prupe.2G018400, Prupe.3G263100,
Prupe.5G072200, Prupe.1G012700, Prupe.5G221900, Prupe.2G208000, Prupe.1G042100, Prupe.4G068700, Prupe.4G155300, Prupe.2G299600, Prupe.5G153100, Prupe.5G179600, Prupe.7G188800, Prupe.4G173400, Prupe.4G267100, Prupe.2G204100, Prupe.3G031500, Prupe.1G497500, Prupe.8G266700, Prupe.7G251200, Prupe.1G474600, Prupe.1G480200, Prupe.6G330800, Prupe.2G283800, Prupe.2G281700, Prupe.2G310400, Prupe.8G086500,
Prupe.3G072200, Prupe.2G173700, Prupe.6G029500, Prupe.1G314700, Prupe.7G116200, Prupe.7G153800, Prupe.6G039000, Prupe.5G211900, Prupe.5G203100, Prupe.6G244200, Prupe.8G243800, Prupe.7G048700, Prupe.3G257500, Prupe.6G226000, Prupe.5G220100, Prupe.6G073400, Prupe.8G194100, Prupe.7G236500, Prupe.2G318300, Prupe.1G485700, Prupe.5G206700, Prupe.3G108000, Prupe.4G259300, Prupe.1G522800, Prupe.3G063700,
Prupe.2G275900, Prupe.6G280000, Prupe.5G207400, Prupe.4G097900, Prupe.1G036700, Prupe.1G327000, Prupe.5G050900, Prupe.7G158400, Prupe.8G237800, Prupe.1G374400, Prupe.6G248100, Prupe.6G160300, Prupe.6G087100, Prupe.4G255700, Prupe.4G069400, Prupe.1G044800, Prupe.5G178900, Prupe.3G129200, Prupe.2G298900, Prupe.1G431600, Prupe.6G287600, Prupe.2G206200, Prupe.2G032100, Prupe.2G036700, Prupe.6G181500,
Prupe.6G024100, Prupe.4G069600, Prupe.1G394300, Prupe.2G230500, Prupe.1G013200, Prupe.1G339000, Prupe.3G140000, Prupe.8G233800
